Trehalose biosynthesis in Luteimonas chenhongjianii

Class: Glycan biosynthesis. Proteins placed by automatic annotation (unreviewed entries).

Member: alpha,alpha-trehalose-phosphate synthase (UDP-forming) (EC 2.4.1.15). Genes: otsA (CNR27_14310, A0A290XH52)
  D-glucose 6-phosphate + UDP-alpha-D-glucose = alpha,alpha-trehalose 6-phosphate + UDP + H(+) [RHEA:18889]
Member: trehalose-phosphatase (EC 3.1.3.12). Genes: otsB (CNR27_14300, A0A290XHG5)
  alpha,alpha-trehalose 6-phosphate + H2O = alpha,alpha-trehalose + phosphate [RHEA:23420]
